Organism: Cycloclasticus zancles 78-ME. Proteins placed by automatic annotation (unreviewed entries).

Member. Genes: CYCME_1201 (S5TWH5)
  butanoate + acetyl-CoA = butanoyl-CoA + acetate [RHEA:30071]

Pathway: butanoate metabolism (lipid metabolism) in Cycloclasticus zancles 78-ME.
